# Tryptophan metabolism - Rhizobium anhuiense bv. trifolii
KEGG pathway raw00380
Organism: Rhizobium anhuiense bv. trifolii (Prokaryotes > Bacteria > Alphaproteobacteria > Rhizobium)
Derived from the reference map by orthology, which does not show that the pathway is active here.
Class: Metabolism > Amino acid metabolism

## Reactions
* 2-Amino-3-carboxymuconate semialdehyde => 2-Aminomuconate semialdehyde. 2-Amino-3-carboxymuconate semialdehyde <=> 2-Aminomuconate semialdehyde + CO2 (R04323, EC 4.1.1.45). Catalysed by aminocarboxymuconate-semialdehyde decarboxylase: NE851_21140.
* 3-Hydroxyanthranilate => Cinnavalininate. 2 3-Hydroxyanthranilate + 4 Oxygen <=> Cinnavalininate + 2 Superoxide + 2 Hydrogen peroxide + 2 H+ (R02670, EC 1.11.1.21, 1.11.1.6). Catalysed by catalase: NE851_19440; catalase-peroxidase: katG (NE851_32840).
* Indolepyruvate => Indole-3-acetaldehyde. Indolepyruvate <=> Indole-3-acetaldehyde + CO2 (R01974, EC 4.1.1.74). Catalysed by indolepyruvate decarboxylase: NE851_33400.
* Indole-3-acetaldehyde => Indole-3-acetate. Indole-3-acetaldehyde + NAD+ + H2O <=> Indole-3-acetate + NADH + H+ (R02678, EC 1.2.1.3). Catalysed by aldehyde dehydrogenase (NAD+): NE851_02025, NE851_07990, NE851_22615, NE851_34235.
* (Indol-3-yl)acetamide => Indole-3-acetate. (Indol-3-yl)acetamide + H2O <=> Indole-3-acetate + Ammonia (R03096, EC 3.5.1.4). Catalysed by amidase: NE851_04555, NE851_05010.
* 3-Indoleacetonitrile => Indole-3-acetate. 3-Indoleacetonitrile + 2 H2O <=> Indole-3-acetate + Ammonia (R03093, EC 3.5.5.1). Catalysed by nitrilase: NE851_13285.
* 3-Indoleacetonitrile => (Indol-3-yl)acetamide. (Indol-3-yl)acetamide <=> 3-Indoleacetonitrile + H2O (R04020, EC 4.2.1.84). Catalysed by nitrile hydratase subunit alpha: nthA (NE851_15515), nthA (NE851_25635); nitrile hydratase subunit beta: nthB (NE851_15510), nthB (NE851_25630).
* 3-Hydroxykynurenamine => 4,8-Dihydroxyquinoline. 3-Hydroxykynurenamine + Oxygen <=> 4,8-Dihydroxyquinoline + Ammonia + Hydrogen peroxide (R04907, EC 1.4.3.4). Catalysed by monoamine oxidase: NE851_03285, NE851_05315.
* 2-Oxoadipate => Glutaryl-CoA. 2-Oxoadipate + CoA + NAD+ <=> Glutaryl-CoA + CO2 + NADH + H+ (R01933, EC 1.2.1.-). Catalysed by dihydrolipoyl dehydrogenase: lpdA (NE851_00515), lpdA (NE851_20190), lpdA (NE851_31445); 2-oxoglutarate dehydrogenase E2 component (dihydrolipoamide succinyltransferase): odhB (NE851_31465).
* Glutaryl-CoA => Crotonoyl-CoA. Glutaryl-CoA + Electron-transferring flavoprotein <=> Crotonoyl-CoA + Reduced electron-transferring flavoprotein + CO2 (R02488, EC 1.3.8.6). Catalysed by glutaryl-CoA dehydrogenase: NE851_03645.
* Crotonoyl-CoA => (S)-3-Hydroxybutanoyl-CoA. (S)-3-Hydroxybutanoyl-CoA <=> Crotonoyl-CoA + H2O (R03026, EC 4.2.1.17). Catalysed by enoyl-CoA hydratase: NE851_11825; 3-hydroxyacyl-CoA dehydrogenase / enoyl-CoA hydratase / 3-hydroxybutyryl-CoA epimerase: NE851_12950.
* (S)-3-Hydroxybutanoyl-CoA => Acetoacetyl-CoA. (S)-3-Hydroxybutanoyl-CoA + NAD+ <=> Acetoacetyl-CoA + NADH + H+ (R01975, EC 1.1.1.35). Catalysed by 3-hydroxyacyl-CoA dehydrogenase / enoyl-CoA hydratase / 3-hydroxybutyryl-CoA epimerase: NE851_12950.
* Acetoacetyl-CoA => Acetyl-CoA. 2 Acetyl-CoA <=> CoA + Acetoacetyl-CoA (R00238, EC 2.3.1.9). Catalysed by acetyl-CoA C-acetyltransferase: NE851_00490, NE851_09170, NE851_12945, NE851_32780.
* 5-Hydroxykynurenamine => 4,6-Dihydroxyquinoline. 5-Hydroxykynurenamine + H2O + Oxygen <=> 4,6-Dihydroxyquinoline + Ammonia + Hydrogen peroxide + H2O (R04908, EC 1.4.3.4). Catalysed by monoamine oxidase: NE851_03285, NE851_05315.
* Serotonin => 5-Hydroxyindoleacetaldehyde. Serotonin + H2O + Oxygen <=> 5-Hydroxyindoleacetaldehyde + Ammonia + Hydrogen peroxide (R02908, EC 1.4.3.4). Catalysed by monoamine oxidase: NE851_03285, NE851_05315.
* 5-Hydroxyindoleacetaldehyde => 5-Hydroxyindoleacetate. 5-Hydroxyindoleacetaldehyde + NAD+ + H2O <=> 5-Hydroxyindoleacetate + H+ + NADH (R04903, EC 1.2.1.3). Catalysed by aldehyde dehydrogenase (NAD+): NE851_02025, NE851_07990, NE851_22615, NE851_34235.
* Tryptamine => Indole-3-acetaldehyde. Tryptamine + H2O + Oxygen <=> Indole-3-acetaldehyde + Ammonia + Hydrogen peroxide (R02173, EC 1.4.3.4). Catalysed by monoamine oxidase: NE851_03285, NE851_05315.
